Secondary metabolism > terpenoid biosynthesis > carotenoid biosynthesis
Solanum tuberosum, MapMan bin assignment (Mercator4 v7, UniTato)

Identifier: 8.1.6
Parent bin: Secondary metabolism > terpenoid biosynthesis
Child terms with annotated genes: Secondary metabolism > terpenoid biosynthesis > carotenoid biosynthesis > xanthophylls (14); Secondary metabolism > terpenoid biosynthesis > carotenoid biosynthesis > carotenes (14); 8 > 1 > 6 > 3 (9)

Secondary metabolism > terpenoid biosynthesis > carotenoid biosynthesis > xanthophylls (14):
Soltu.DM.03G004570, Soltu.DM.04G020200, Soltu.DM.03G018410, Soltu.DM.05G016400, Soltu.DM.10G024570, Soltu.DM.03G004500, Soltu.DM.04G020100, Soltu.DM.12G011610, Soltu.DM.02G028820, Soltu.DM.02G025940, Soltu.DM.06G013450, Soltu.DM.02G007060, Soltu.DM.04G020360, Soltu.DM.04G020020

Secondary metabolism > terpenoid biosynthesis > carotenoid biosynthesis > carotenes (14):
- Soltu.DM.04G012120
- Soltu.DM.12G018550
- Soltu.DM.01G001490
- Soltu.DM.04G013640
- Soltu.DM.10G027930
- Soltu.DM.03G037550
- Soltu.DM.12G002290
- Soltu.DM.02G002340
- Soltu.DM.06G029640
- Soltu.DM.02G020840
- Soltu.DM.12G025930
- Soltu.DM.01G037060
- Soltu.DM.03G002970
- Soltu.DM.10G025700

8 > 1 > 6 > 3 (9):
- Soltu.DM.01G027370
- Soltu.DM.01G027390
- Soltu.DM.08G003330
- Soltu.DM.08G003350
- Soltu.DM.08G015110
- Soltu.DM.08G015120
- Soltu.DM.08G015130
- Soltu.DM.08G020370
- Soltu.DM.11G023860
